Organism: Candidatus Frankia alpina. Proteins placed by automatic annotation (unreviewed entries).

Sub-pathway: S-adenosyl-L-methionine from L-methionine
Step 1 of 1: methionine adenosyltransferase (EC 2.5.1.6). Genes: metK (E7Y31_04140, A0A4S5ET45)
  L-methionine + ATP + H2O = S-adenosyl-L-methionine + phosphate + diphosphate [RHEA:21080]

Not placed at a step:
Other members. Genes: E7Y31_07785 (A0A4S5ERI7)

Pathway: S-adenosyl-L-methionine biosynthesis (amino-acid biosynthesis) in Candidatus Frankia alpina.
